Plant polysaccharide degradation in Bacteroides uniformis ERR1022363
Subsystem of AGORA2 Bacteroides uniformis ERR1022363, a genome-scale metabolic model of Bacteroides uniformis ERR1022363, version 2.01. It holds 15 reactions and 3 genes.

1. arabinotriose arabinosidase, periplasmatic
   Arabinotriose + 2 H2O -> 3 L-arabinose  (periplasm)

2. Arabinogalactan degradation by beta-galactosidase, endo-arabinofuranosidase and beta-glucuronidase, extracellular/periplasmatic,... <Preview truncated at 128 characters>
   Larch arabinogalactan + 659 H2O -> 92 L-arabinose + 552 D-Galactose + 15 D-glucuronate + 15 H+  (periplasm)

3. alpha-dextrin endo-1,6-alpha-glucosidase/ pullulanase, periplasmatic
   Dextran 40, 1,6-alpha-D-Glucan + 40 H2O -> 40 Maltose  (periplasm)

4. Galactomannan degradation, assumed extracellular, periplasmatic
   Carob galactomannan + 999 H2O -> 220 D-Galactose + 780 D-Mannose  (periplasm)

5. a-galactosidase (melibiose), EC 3.2.1.22
   H2O + Melibiose -> D-Galactose + D-glucose  (cytosol)
   Genes: ERR1022363.contigs.RAST.CDS.1659 or ERR1022363.contigs.RAST.CDS.2503 or ERR1022363.contigs.RAST.CDS.4291

6. a-galactosidase (stachyose), EC 3.2.1.22
   H2O + Stachyose <-> D-Galactose + Raffinose  (cytosol)
   Genes: ERR1022363.contigs.RAST.CDS.2503 or ERR1022363.contigs.RAST.CDS.4291 or ERR1022363.contigs.RAST.CDS.1659

7. Raffinose galactohydrolase, EC 3.2.1.22
   H2O + Raffinose -> D-Galactose + Sucrose  (cytosol)
   Genes: ERR1022363.contigs.RAST.CDS.1659 or ERR1022363.contigs.RAST.CDS.2503 or ERR1022363.contigs.RAST.CDS.4291

8. sucrose hydrolyzing enzyme, EC 3.2.1.26
   H2O + Sucrose -> D-Fructose + D-glucose  (cytosol)

9. Glucomannan degradation, assumed extracellular, periplasmatic
   Konjac glucomannan + 428 H2O -> 286 D-Galactose + 143 D-glucose  (periplasm)

10. Inulin degradation, extracellular, periplasmatic
   25 H2O + Chicory inulin -> 25 D-Fructose + Kestopentaose (4 fru, 1 glc inulin-type fructo-oligosaccharide)  (periplasm)

11. Lichenin degradation, assumed extracellular, periplasmatic
   169 H2O + Lichenin from Icelandic moss -> 170 D-glucose  (periplasm)

12. Laminarinase (extracellular), periplasmatic
   14 H2O + laminarin (n=30 repeat units, beta -1,3 glc) -> 15 Laminaribiose  (periplasm)

13. laminaribiase (extracellular), periplasmatic
   H2O + Laminaribiose -> 2 D-glucose  (periplasm)

14. Pectic galactan (potato) diffusion periplasmatic
   Pectic galactan (potato), gal: arab-L: rmn: galur = 78: 9: 4: 9 (www.megazyme.com). Assumed to consist of 100 sugars per macromo... <Preview truncated at 128 characters> [extracellular space] <-> Pectic galactan (potato), gal: arab-L: rmn: galur = 78: 9: 4: 9 (www.megazyme.com). Assumed to consist of 100 sugars per macromo... <Preview truncated at 128 characters> [periplasm]

15. Pectic galactan (potato) degradation, extracellular, periplasmatic
   99 H2O + Pectic galactan (potato), gal: arab-L: rmn: galur = 78: 9: 4: 9 (www.megazyme.com). Assumed to consist of 100 sugars per macromo... <Preview truncated at 128 characters> -> 2 Acetate + 9 L-arabinose + 78 D-Galactose + 9 D-Galacturonate + 2 methanol + 4 L-Rhamnose  (periplasm)